Organism: Glycine max
Source: MapMan bin assignment (MapMan store resource 533)

Anthranilate synthase heterodimer (6):
glyma.10g286100, glyma.18g028800, LOC100781618, LOC100778729, LOC100790900, LOC100783691

Anthranilate phosphoribosyltransferase (1):
- LOC100794615 (anthranilate phosphoribosyltransferase, chloroplastic)

Phosphoribosyanthranilate isomerase (2):
LOC100812873 LOC100806100

Indole-3-glycerol phosphate synthase (2):
LOC100788172 LOC100790882

Synthase heterodimer (4):
- LOC100792812 (tryptophan synthase beta chain 1)
- LOC100801288 (tryptophan synthase beta chain 1)
- LOC100808400 (tryptophan synthase alpha chain)
- TSA (tryptophan synthase alpha chain)

MapMan bin: Amino acid metabolism > shikimate group amino acid biosynthesis > tryptophan
Identifier: 4.5.3
Parent bin: Amino acid metabolism > shikimate group amino acid biosynthesis
Child terms with annotated genes: Amino acid metabolism > shikimate group amino acid biosynthesis > tryptophan > anthranilate synthase heterodimer (6); Amino acid metabolism > shikimate group amino acid biosynthesis > tryptophan > anthranilate phosphoribosyltransferase (1); Amino acid metabolism > shikimate group amino acid biosynthesis > tryptophan > phosphoribosyanthranilate isomerase (2); Amino acid metabolism > shikimate group amino acid biosynthesis > tryptophan > indole-3-glycerol phosphate synthase (2); Amino acid metabolism > shikimate group amino acid biosynthesis > tryptophan > tryptophan synthase heterodimer (4)
